Degradation of flavonoids - Actomonas aquatica
KEGG pathway aaqw00946
Organism: Actomonas aquatica (Prokaryotes > Bacteria > Verrucomicrobiota > Actomonas)
Projected from a reference pathway through KEGG orthologs, so not all of it need apply to this organism.
Only part of this genome's gene assignments is listed here.
Class: Metabolism > Biosynthesis of other secondary metabolites

Flavonoids are polyphenolic compounds with the C6-C3-C6 skeleton structure. Natural flavonoids, including their O-glycoside and C-glycoside forms, are synthesized as plant secondary metabolites and thus ubiquitously found in foods of plant origin. Because of the potential health benefits of dietary flavonoids, there has been much interest in characterizing the involvement of gut microbiome and identifying key metabolites and their interactions. For example, equol metabolized from soy products is known to have estrogenic activity.

Reactions:
* Daidzin => Daidzein. Daidzin + H2O <=> Daidzein + beta-D-Glucose (R13051, EC 3.2.1.21). Catalysed by beta-glucosidase: K1X11_013630, K1X11_013650, K1X11_018060, K1X11_018110; beta-glucosidase: K1X11_001735, K1X11_008065, K1X11_015065, K1X11_022040, K1X11_022820.
* Genistin => Genistein. Genistin + H2O <=> Genistein + beta-D-Glucose (R13052, EC 3.2.1.21). Catalysed by beta-glucosidase: K1X11_013630, K1X11_013650, K1X11_018060, K1X11_018110; beta-glucosidase: K1X11_001735, K1X11_008065, K1X11_015065, K1X11_022040, K1X11_022820.
* Rutin => Isoquercitrin. Rutin + H2O <=> Isoquercitrin + beta-L-Rhamnose (R13063, EC 3.2.1.40). Catalysed by alpha-L-rhamnosidase: K1X11_002345.
* Isoquercitrin => Quercetin. Isoquercitrin + H2O <=> Quercetin + beta-D-Glucose (R13065, EC 3.2.1.21). Catalysed by beta-glucosidase: K1X11_013630, K1X11_013650, K1X11_018060, K1X11_018110; beta-glucosidase: K1X11_001735, K1X11_008065, K1X11_015065, K1X11_022040, K1X11_022820.
* Naringin => Naringenin 7-O-beta-D-glucoside. Naringin + H2O <=> Naringenin 7-O-beta-D-glucoside + beta-L-Rhamnose (R13064, EC 3.2.1.40). Catalysed by alpha-L-rhamnosidase: K1X11_002345.
* Naringenin 7-O-beta-D-glucoside => Naringenin. Naringenin 7-O-beta-D-glucoside + H2O <=> Naringenin + beta-D-Glucose (R13081, EC 3.2.1.21). Catalysed by beta-glucosidase: K1X11_013630, K1X11_013650, K1X11_018060, K1X11_018110; beta-glucosidase: K1X11_001735, K1X11_008065, K1X11_015065, K1X11_022040, K1X11_022820.
